Organism: Allium sativum
Source: MapMan bin assignment (PLAZA 5.0)

Subgroup 1 (3):
Asa3G01229, Asa5G00030, Asa5G00031

E1 (1):
Asa5G04376

E2 (1):
Asa5G00506

E3 (2):
Asa8G01408, Asa8G01409

MapMan bin: Protein homeostasis > ubiquitin-proteasome system > ubiquitin-fold protein conjugation > UFM conjugation
Identifier: 19.2.2.6
Parent bin: Protein homeostasis > ubiquitin-proteasome system > ubiquitin-fold protein conjugation
Child terms with annotated genes: Protein homeostasis > ubiquitin-proteasome system > ubiquitin-fold protein conjugation > UFM conjugation > ubiquitin-fold protein (UFM) (3); Protein homeostasis > ubiquitin-proteasome system > ubiquitin-fold protein conjugation > UFM conjugation > UFM-activating E1 protein (1); Protein homeostasis > ubiquitin-proteasome system > ubiquitin-fold protein conjugation > UFM conjugation > UFM-conjugation E2 protein (1); Protein homeostasis > ubiquitin-proteasome system > ubiquitin-fold protein conjugation > UFM conjugation > UFM-ligase E3 protein (2)
